A KEGG organism pathway
Organism: Cronobacter turicensis (Prokaryotes > Bacteria > Enterobacteria > Cronobacter)
Genes are placed on KEGG's reference pathway by orthology. The organism may not use every step.

Reaction sequence 1
1) 5-Phospho-alpha-D-ribose 1-diphosphate + L-Glutamine => 5-Phosphoribosylamine. 5-Phosphoribosylamine + Diphosphate + L-Glutamate <=> L-Glutamine + 5-Phospho-alpha-D-ribose 1-diphosphate + H2O (R01072, EC 2.4.2.14). Catalysed by amidophosphoribosyltransferase: purF (CTU_29400).
2) 5-Phosphoribosylamine => 5'-Phosphoribosylglycinamide. ATP + 5-Phosphoribosylamine + Glycine <=> ADP + Orthophosphate + 5'-Phosphoribosylglycinamide (R04144, EC 6.3.4.13). Catalysed by phosphoribosylamine---glycine ligase: purD (CTU_03130).
3) 5'-Phosphoribosylglycinamide => 5'-Phosphoribosyl-N-formylglycinamide. 10-Formyltetrahydrofolate + 5'-Phosphoribosylglycinamide <=> Tetrahydrofolate + 5'-Phosphoribosyl-N-formylglycinamide (R04325, EC 2.1.2.2). Catalysed by phosphoribosylglycinamide formyltransferase 1: purN (CTU_30830). Alternatively: Formate + ATP + 5'-Phosphoribosylglycinamide <=> ADP + Orthophosphate + 5'-Phosphoribosyl-N-formylglycinamide (R06974, EC 6.3.1.21). Catalysed by phosphoribosylglycinamide formyltransferase 2: purT (CTU_25310).
4) 5'-Phosphoribosyl-N-formylglycinamide => 2-(Formamido)-N1-(5'-phosphoribosyl)acetamidine. ATP + 5'-Phosphoribosyl-N-formylglycinamide + L-Glutamine + H2O <=> ADP + Orthophosphate + 2-(Formamido)-N1-(5'-phosphoribosyl)acetamidine + L-Glutamate (R04463, EC 6.3.5.3). Catalysed by phosphoribosylformylglycinamidine synthase: purL (CTU_31470).
5) 2-(Formamido)-N1-(5'-phosphoribosyl)acetamidine => Aminoimidazole ribotide. ATP + 2-(Formamido)-N1-(5'-phosphoribosyl)acetamidine <=> ADP + Orthophosphate + Aminoimidazole ribotide (R04208, EC 6.3.3.1). Catalysed by phosphoribosylformylglycinamidine cyclo-ligase: purM (CTU_30820).
6) Aminoimidazole ribotide => 5-Carboxyamino-1-(5-phospho-D-ribosyl)imidazole. ATP + Aminoimidazole ribotide + HCO3- <=> ADP + Orthophosphate + 5-Carboxyamino-1-(5-phospho-D-ribosyl)imidazole (R07404, EC 6.3.4.18). Catalysed by 5-(carboxyamino)imidazole ribonucleotide synthase: purK (CTU_11070).
7) 5-Carboxyamino-1-(5-phospho-D-ribosyl)imidazole <=> 1-(5-Phospho-D-ribosyl)-5-amino-4-imidazolecarboxylate (R07405, EC 5.4.99.18). Catalysed by 5-(carboxyamino)imidazole ribonucleotide mutase: purE (CTU_11080).
8) 1-(5-Phospho-D-ribosyl)-5-amino-4-imidazolecarboxylate <=> 1-(5'-Phosphoribosyl)-5-amino-4-(N-succinocarboxamide)-imidazole. ATP + 1-(5-Phospho-D-ribosyl)-5-amino-4-imidazolecarboxylate + L-Aspartate <=> ADP + Orthophosphate + 1-(5'-Phosphoribosyl)-5-amino-4-(N-succinocarboxamide)-imidazole (R04591, EC 6.3.2.6). Catalysed by phosphoribosylaminoimidazole-succinocarboxamide synthase: purC (CTU_30710).
9) 1-(5'-Phosphoribosyl)-5-amino-4-(N-succinocarboxamide)-imidazole <=> 1-(5'-Phosphoribosyl)-5-amino-4-imidazolecarboxamide. 1-(5'-Phosphoribosyl)-5-amino-4-(N-succinocarboxamide)-imidazole <=> Fumarate + 1-(5'-Phosphoribosyl)-5-amino-4-imidazolecarboxamide (R04559, EC 4.3.2.2). Catalysed by adenylosuccinate lyase: purB (CTU_17080).
10) 1-(5'-Phosphoribosyl)-5-amino-4-imidazolecarboxamide => 1-(5'-Phosphoribosyl)-5-formamido-4-imidazolecarboxamide. 10-Formyltetrahydrofolate + 1-(5'-Phosphoribosyl)-5-amino-4-imidazolecarboxamide <=> Tetrahydrofolate + 1-(5'-Phosphoribosyl)-5-formamido-4-imidazolecarboxamide (R04560, EC 2.1.2.3). Catalysed by phosphoribosylaminoimidazolecarboxamide formyltransferase / IMP cyclohydrolase: purH (CTU_03140).
11) 1-(5'-Phosphoribosyl)-5-formamido-4-imidazolecarboxamide <=> IMP. IMP + H2O <=> 1-(5'-Phosphoribosyl)-5-formamido-4-imidazolecarboxamide (R01127, EC 3.5.4.10). Catalysed by phosphoribosylaminoimidazolecarboxamide formyltransferase / IMP cyclohydrolase: purH.

Reaction sequence 2 (genes listed for only part of it)
1) AMP => IMP. Reaction R00181. No gene is listed for this step.
2) IMP => Inosine. IMP + H2O <=> Inosine + Orthophosphate (R01126, EC 3.1.3.5, 3.1.3.-). Catalysed by 5'-nucleotidase: nagD (CTU_12890); 5'/3'-nucleotidase: surE (CTU_33170); 5'-nucleotidase / UDP-sugar diphosphatase: ushA (CTU_10880); GMP/IMP 5'-nucleotidase: yrfG (CTU_39080).
3) From the substrate of step 1: AMP => Adenosine. AMP + H2O <=> Adenosine + Orthophosphate (R00183, EC 3.1.3.5). Catalysed by 5'-nucleotidase: nagD; 5'/3'-nucleotidase: surE; 5'-nucleotidase / UDP-sugar diphosphatase: ushA.
4) Adenosine => Inosine. Adenosine + H2O <=> Inosine + Ammonia (R01560, EC 3.5.4.4). Catalysed by adenosine deaminase: add (CTU_20130); purine-nucleoside/S-methyl-5'-thioadenosine phosphorylase / adenosine deaminase: yfiH (CTU_31820).
5) Inosine <=> Hypoxanthine. Inosine + Orthophosphate <=> Hypoxanthine + alpha-D-Ribose 1-phosphate (R01863, EC 2.4.2.1). Catalysed by purine-nucleoside phosphorylase: xapA (CTU_36190); purine-nucleoside phosphorylase: deoD (CTU_05990); purine-nucleoside/S-methyl-5'-thioadenosine phosphorylase / adenosine deaminase: yfiH; purine/pyrimidine-nucleoside phosphorylase: CTU_09690.
6) Hypoxanthine => Xanthine. Hypoxanthine + NAD+ + H2O <=> Xanthine + NADH + H+ (R01768, EC 1.17.1.4). Catalysed by xanthine dehydrogenase YagR molybdenum-binding subunit: yagR (CTU_40910); xanthine dehydrogenase YagS FAD-binding subunit: yagS (CTU_40920); xanthine dehydrogenase YagT iron-sulfur-binding subunit: yagT (CTU_40930).
7) Xanthine => Urate. Xanthine + NAD+ + H2O <=> Urate + NADH + H+ (R02103, EC 1.17.1.4). Catalysed by xanthine dehydrogenase YagR molybdenum-binding subunit: yagR; xanthine dehydrogenase YagS FAD-binding subunit: yagS; xanthine dehydrogenase YagT iron-sulfur-binding subunit: yagT.

Reaction sequence 3
1) IMP => Xanthosine 5'-phosphate. IMP + NAD+ + H2O <=> Xanthosine 5'-phosphate + NADH + H+ (R01130, EC 1.1.1.205). Catalysed by IMP dehydrogenase: guaB (CTU_31000).
2) Xanthosine 5'-phosphate => GMP. ATP + Xanthosine 5'-phosphate + Ammonia <=> AMP + Diphosphate + GMP (R01230, EC 6.3.5.2). Catalysed by GMP synthase (glutamine-hydrolysing): guaA (CTU_30990). Alternatively: ATP + Xanthosine 5'-phosphate + L-Glutamine + H2O <=> AMP + Diphosphate + GMP + L-Glutamate (R01231, EC 6.3.5.2). Catalysed by GMP synthase (glutamine-hydrolysing): guaA.
3) GMP <=> GDP. ATP + GMP <=> ADP + GDP (R00332, EC 2.7.4.8). Catalysed by guanylate kinase: gmk (CTU_41530).
4) GDP <=> GTP. ATP + GDP <=> ADP + GTP (R00330, EC 2.7.4.6). Catalysed by nucleoside-diphosphate kinase: ndk (CTU_31120).

Reaction sequence 4
1) IMP => N6-(1,2-Dicarboxyethyl)-AMP. GTP + IMP + L-Aspartate <=> GDP + Orthophosphate + N6-(1,2-Dicarboxyethyl)-AMP (R01135, EC 6.3.4.4). Catalysed by adenylosuccinate synthase: purA (CTU_36820).
2) N6-(1,2-Dicarboxyethyl)-AMP => AMP. N6-(1,2-Dicarboxyethyl)-AMP <=> Fumarate + AMP (R01083, EC 4.3.2.2). Catalysed by adenylosuccinate lyase: purB.
3) AMP <=> ADP. ATP + AMP <=> 2 ADP (R00127, EC 2.7.4.3). Catalysed by adenylate kinase: adk (CTU_10810).
4) ADP <=> ATP. ATP + NDP <=> ADP + Nucleoside triphosphate (R00331, EC 2.7.4.6). Catalysed by nucleoside-diphosphate kinase: ndk.

Reaction sequence 5
1) ADP => dADP. dADP + Thioredoxin disulfide + H2O <=> Thioredoxin + ADP (R02017, EC 1.17.4.1). Catalysed by ribonucleoside-diphosphate reductase alpha chain: nrdA (CTU_28780), nrdE (CTU_32780); ribonucleoside-diphosphate reductase beta chain: nrdB (CTU_28790), nrdF (CTU_32790).
2) dADP <=> dATP. ATP + dADP <=> ADP + dATP (R01137, EC 2.7.4.6). Catalysed by nucleoside-diphosphate kinase: ndk.
3) New starting compound: GDP => dGDP. dGDP + Thioredoxin disulfide + H2O <=> GDP + Thioredoxin (R02019, EC 1.17.4.1). Catalysed by ribonucleoside-diphosphate reductase alpha chain: nrdA, nrdE; ribonucleoside-diphosphate reductase beta chain: nrdB, nrdF.
4) dGDP <=> dGTP. ATP + dGDP <=> ADP + dGTP (R01857, EC 2.7.4.6). Catalysed by nucleoside-diphosphate kinase: ndk.
5) New starting compound: CDP => dCDP. dCDP + Thioredoxin disulfide + H2O <=> Thioredoxin + CDP (R02024, EC 1.17.4.1). Catalysed by ribonucleoside-diphosphate reductase alpha chain: nrdA, nrdE; ribonucleoside-diphosphate reductase beta chain: nrdB, nrdF.
6) dCDP => dCTP. ATP + dCDP <=> ADP + dCTP (R02326, EC 2.7.4.6). Catalysed by nucleoside-diphosphate kinase: ndk.
7) New starting compound: UDP => dUDP. dUDP + Thioredoxin disulfide + H2O <=> Thioredoxin + UDP (R02018, EC 1.17.4.1). Catalysed by ribonucleoside-diphosphate reductase alpha chain: nrdA, nrdE; ribonucleoside-diphosphate reductase beta chain: nrdB, nrdF.
8) dUDP => dUTP. ATP + dUDP <=> ADP + dUTP (R02331, EC 2.7.4.6). Catalysed by nucleoside-diphosphate kinase: ndk.

Reaction sequence 6
1) GMP => Guanosine. GMP + H2O <=> Guanosine + Orthophosphate (R01227, EC 3.1.3.5, 3.1.3.-). Catalysed by 5'-nucleotidase: nagD; 5'/3'-nucleotidase: surE; 5'-nucleotidase / UDP-sugar diphosphatase: ushA; GMP/IMP 5'-nucleotidase: yrfG.
2) Guanosine <=> Guanine. Guanosine + Orthophosphate <=> Guanine + alpha-D-Ribose 1-phosphate (R02147, EC 2.4.2.1). Catalysed by purine-nucleoside phosphorylase: xapA; purine-nucleoside phosphorylase: deoD; purine-nucleoside/S-methyl-5'-thioadenosine phosphorylase / adenosine deaminase: yfiH; purine/pyrimidine-nucleoside phosphorylase: CTU_09690.
3) Guanine => Xanthine. Guanine + H2O <=> Xanthine + Ammonia (R01676, EC 3.5.4.3). Catalysed by guanine deaminase: guaD (Ctu_1p00820).
4) Xanthine => Urate. Reaction R02103 (yagR, yagS, yagT), as in step 7 of reaction sequence 2.

Further reactions
5-Hydroxyisourate => 5-Hydroxy-2-oxo-4-ureido-2,5-dihydro-1H-imidazole-5-carboxylate. 5-Hydroxyisourate + H2O <=> 5-Hydroxy-2-oxo-4-ureido-2,5-dihydro-1H-imidazole-5-carboxylate (R06601, EC 3.5.2.17). Catalysed by 5-hydroxyisourate hydrolase: yedX (CTU_41050).
D-Ribose 5-phosphate => 5-Phospho-alpha-D-ribose 1-diphosphate. ATP + D-Ribose 5-phosphate <=> AMP + 5-Phospho-alpha-D-ribose 1-diphosphate (R01049, EC 2.7.6.1). Catalysed by ribose-phosphate pyrophosphokinase: prs (CTU_24270), CTU_38690.
1-(5'-Phosphoribosyl)-5-amino-4-imidazolecarboxamide <=> 5-Amino-4-imidazolecarboxyamide. 1-(5'-Phosphoribosyl)-5-amino-4-imidazolecarboxamide + Diphosphate <=> 5-Amino-4-imidazolecarboxyamide + 5-Phospho-alpha-D-ribose 1-diphosphate (R04378, EC 2.4.2.7). Catalysed by adenine phosphoribosyltransferase: apt (CTU_10760).
AMP => Adenine. AMP + H2O <=> Adenine + D-Ribose 5-phosphate (R00182, EC 3.2.2.4). Catalysed by AMP nucleosidase: amn (CTU_26940); pyrimidine/purine-5'-nucleotide nucleosidase: ygdH (CTU_33520).
Hypoxanthine => IMP. IMP + Diphosphate <=> Hypoxanthine + 5-Phospho-alpha-D-ribose 1-diphosphate (R01132, EC 2.4.2.8). Catalysed by hypoxanthine phosphoribosyltransferase: hpt (CTU_07640).
Adenine <=> Deoxyadenosine. Deoxyadenosine + Orthophosphate <=> Adenine + 2-Deoxy-D-ribose 1-phosphate (R02557, EC 2.4.2.1). Catalysed by purine-nucleoside phosphorylase: xapA; purine-nucleoside phosphorylase: deoD.
dAMP <=> dADP. ATP + dAMP <=> ADP + dADP (R01547, EC 2.7.4.3). Catalysed by adenylate kinase: adk.
dAMP <=> Deoxyadenosine. dAMP + H2O <=> Deoxyadenosine + Orthophosphate (R02088, EC 3.1.3.5, 3.1.3.89). Catalysed by 5'-nucleotidase: nagD; 5'/3'-nucleotidase: surE; 5'-deoxynucleotidase: CTU_29170; 5'-nucleotidase / UDP-sugar diphosphatase: ushA.
Deoxyadenosine => Deoxyinosine. Deoxyadenosine + H2O <=> Deoxyinosine + Ammonia (R02556, EC 3.5.4.4). Catalysed by adenosine deaminase: add.
Deoxyinosine <=> Hypoxanthine. Deoxyinosine + Orthophosphate <=> Hypoxanthine + 2-Deoxy-D-ribose 1-phosphate (R02748, EC 2.4.2.1). Catalysed by purine-nucleoside phosphorylase: xapA; purine-nucleoside phosphorylase: deoD.
AMP <=> Adenine. AMP + Diphosphate <=> Adenine + 5-Phospho-alpha-D-ribose 1-diphosphate (R00190, EC 2.4.2.7). Catalysed by adenine phosphoribosyltransferase: apt.
Inosine <=> IMP. ATP + Inosine <=> ADP + IMP (R01131, EC 2.7.1.73). Catalysed by inosine kinase: gsk (CTU_10860).
Adenosine <=> Adenine. Adenosine + Orthophosphate <=> Adenine + alpha-D-Ribose 1-phosphate (R01561, EC 2.4.2.1). Catalysed by purine-nucleoside phosphorylase: xapA; purine-nucleoside phosphorylase: deoD; purine-nucleoside/S-methyl-5'-thioadenosine phosphorylase / adenosine deaminase: yfiH; purine/pyrimidine-nucleoside phosphorylase: CTU_09690.
Xanthine => Xanthosine 5'-phosphate. Xanthosine 5'-phosphate + Diphosphate <=> Xanthine + 5-Phospho-alpha-D-ribose 1-diphosphate (R02142, EC 2.4.2.22, 2.4.2.8). Catalysed by hypoxanthine phosphoribosyltransferase: hpt; xanthine phosphoribosyltransferase: gpt (CTU_08500).
Xanthosine 5'-phosphate => Xanthosine. Xanthosine 5'-phosphate + H2O <=> Xanthosine + Orthophosphate (R02719, EC 3.1.3.5). Catalysed by 5'-nucleotidase: nagD; 5'/3'-nucleotidase: surE; 5'-nucleotidase / UDP-sugar diphosphatase: ushA.
Xanthosine <=> Xanthine. Xanthosine + Orthophosphate <=> Xanthine + alpha-D-Ribose 1-phosphate (R02297, EC 2.4.2.1). Catalysed by purine-nucleoside phosphorylase: xapA; purine-nucleoside phosphorylase: deoD; purine/pyrimidine-nucleoside phosphorylase: CTU_09690.
Carbamoyl phosphate => HCO3- + Ammonia. ATP + Ammonia + HCO3- <=> ADP + Carbamoyl phosphate + H2O (R00150, EC 2.7.2.2). Catalysed by carbamate kinase: arcC (CTU_04910).
P1,P4-Bis(5'-adenosyl)tetraphosphate => ADP. P1,P4-Bis(5'-adenosyl)tetraphosphate + H2O <=> 2 ADP (R00125, EC 3.6.1.41). Catalysed by bis(5'-nucleosyl)-tetraphosphatase (symmetrical): apaH (CTU_06810).
ATP => AMP. ATP + H2O <=> AMP + Diphosphate (R00087, EC 3.6.1.9). Catalysed by nucleoside triphosphate diphosphatase: mazG (CTU_33420).
ATP => 3',5'-Cyclic AMP. ATP <=> 3',5'-Cyclic AMP + Diphosphate (R00089, EC 4.6.1.1). Catalysed by adenylate cyclase, class 1: cyaA (CTU_02380).
3',5'-Cyclic AMP => AMP. 3',5'-Cyclic AMP + H2O <=> AMP (R00191, EC 3.1.4.53). Catalysed by 3',5'-cyclic-AMP phosphodiesterase: icc (CTU_35100).
ATP => dATP. ATP + Formate <=> dATP + CO2 + H2O (R11634, EC 1.1.98.6). Catalysed by ribonucleoside-triphosphate reductase (formate): nrdD (CTU_36130).
GMP => IMP. IMP + Ammonia + NADP+ <=> GMP + NADPH + H+ (R01134, EC 1.7.1.7). Catalysed by GMP reductase: guaC (CTU_07370).
GMP <=> Guanosine. ATP + Guanosine <=> ADP + GMP (R01228, EC 2.7.1.73). Catalysed by inosine kinase: gsk.
Guanine => GMP. GMP + Diphosphate <=> Guanine + 5-Phospho-alpha-D-ribose 1-diphosphate (R01229, EC 2.4.2.22, 2.4.2.8). Catalysed by hypoxanthine phosphoribosyltransferase: hpt; xanthine phosphoribosyltransferase: gpt.
dGTP => dGMP. dGTP + H2O <=> dGMP + Diphosphate (R01855, EC 3.6.1.-). Catalysed by XTP/dITP diphosphohydrolase: rdgB (CTU_34910).
dGMP <=> Deoxyguanosine. dGMP + H2O <=> Deoxyguanosine + Orthophosphate (R01968, EC 3.1.3.5, 3.1.3.89). Catalysed by 5'-nucleotidase: nagD; 5'/3'-nucleotidase: surE; 5'-deoxynucleotidase: CTU_29170; 5'-nucleotidase / UDP-sugar diphosphatase: ushA.
dGMP <=> dGDP. ATP + dGMP <=> ADP + dGDP (R02090, EC 2.7.4.8). Catalysed by guanylate kinase: gmk.
N6-Succino-2-amino-2'-deoxyadenylate => dZMP. N6-Succino-2-amino-2'-deoxyadenylate <=> dZMP + Fumarate (R12851, EC 4.3.2.2). Catalysed by adenylosuccinate lyase: purB.
dZMP => dZDP. dZMP + ATP <=> dZDP + ADP (R12852, EC 2.7.4.8). Catalysed by guanylate kinase: gmk.
dZDP => dZTP. dZDP + ATP <=> dZTP + ADP (R12853, EC 2.7.4.6). Catalysed by nucleoside-diphosphate kinase: ndk.
Deoxyguanosine <=> Guanine. Deoxyguanosine + Orthophosphate <=> Guanine + 2-Deoxy-D-ribose 1-phosphate (R01969, EC 2.4.2.1). Catalysed by purine-nucleoside phosphorylase: xapA; purine-nucleoside phosphorylase: deoD.
dGTP => Deoxyguanosine. dGTP + H2O <=> Deoxyguanosine + Triphosphate (R01856, EC 3.1.5.1). Catalysed by dGTPase: dgt (CTU_07910).
GTP => GMP. GTP + H2O <=> GMP + Diphosphate (R00426, EC 3.6.1.9). Catalysed by nucleoside triphosphate diphosphatase: mazG.
GTP => Guanosine 3'-diphosphate 5'-triphosphate. ATP + GTP <=> AMP + Guanosine 3'-diphosphate 5'-triphosphate (R00429, EC 2.7.6.5). Catalysed by GTP pyrophosphokinase: relA (CTU_33430); GTP diphosphokinase / guanosine-3',5'-bis(diphosphate) 3'-diphosphatase: spoT (CTU_41550).
Guanosine 3'-diphosphate 5'-triphosphate <=> Guanosine 3',5'-bis(diphosphate). Guanosine 3'-diphosphate 5'-triphosphate + H2O <=> Guanosine 3',5'-bis(diphosphate) + Orthophosphate (R03409, EC 3.6.1.11, 3.6.1.40). Catalysed by exopolyphosphatase / guanosine-5'-triphosphate,3'-diphosphate pyrophosphatase: gppA (CTU_02160), ppx (CTU_30850).
Guanosine 3',5'-bis(diphosphate) <=> GDP. Guanosine 3',5'-bis(diphosphate) + H2O <=> GDP + Diphosphate (R00336, EC 3.1.7.2). Catalysed by GTP diphosphokinase / guanosine-3',5'-bis(diphosphate) 3'-diphosphatase: spoT.
GTP => 3',5'-Cyclic GMP. GTP <=> 3',5'-Cyclic GMP + Diphosphate (R00434, EC 4.6.1.1). Catalysed by adenylate cyclase, class 1: cyaA.
GTP => dGTP. GTP + Formate <=> dGTP + CO2 + H2O (R11633, EC 1.1.98.6). Catalysed by ribonucleoside-triphosphate reductase (formate): nrdD.
ITP => IDP. ITP + H2O <=> IDP + Orthophosphate (R00719, EC 3.6.1.73). Catalysed by inosine/xanthosine triphosphatase: CTU_06200.
IDP <=> ITP. ATP + IDP <=> ADP + ITP (R00722, EC 2.7.4.6). Catalysed by nucleoside-diphosphate kinase: ndk.
ITP => IMP. ITP + H2O <=> IMP + Diphosphate (R00720, EC 3.6.1.66). Catalysed by XTP/dITP diphosphohydrolase: rdgB; nucleoside triphosphate diphosphatase: mazG.
ADP-ribose => D-Ribose 5-phosphate. ADP-ribose + H2O <=> AMP + D-Ribose 5-phosphate (R01054, EC 3.6.1.13, 3.6.1.-). Catalysed by ADP-ribose diphosphatase: nudF (CTU_35120); ADP compounds hydrolase: nudE (CTU_39060).
alpha-D-Ribose 1-phosphate <=> D-Ribose 5-phosphate (R01057, EC 5.4.2.2, 5.4.2.7). Catalysed by phosphoglucomutase: pgm (CTU_13060); phosphopentomutase: deoB (CTU_05980).
XTP => Xanthosine 5'-phosphate. XTP + H2O <=> Xanthosine 5'-phosphate + Diphosphate (R02720, EC 3.6.1.66). Catalysed by XTP/dITP diphosphohydrolase: rdgB.
dIDP <=> dITP. ATP + dIDP <=> ADP + dITP (R03530, EC 2.7.4.6). Catalysed by nucleoside-diphosphate kinase: ndk.
dITP => 2'-Deoxyinosine 5'-phosphate. dITP + H2O <=> 2'-Deoxyinosine 5'-phosphate + Diphosphate (R03531, EC 3.6.1.66). Catalysed by XTP/dITP diphosphohydrolase: rdgB.
2',3'-Cyclic AMP => 3'-AMP. 2',3'-Cyclic AMP + H2O <=> 3'-AMP (R03537, EC 3.1.4.16). Catalysed by 2',3'-cyclic-nucleotide 2'-phosphodiesterase / 3'-nucleotidase: cpdB (CTU_36540).
3'-AMP => Adenosine. 3'-AMP + H2O <=> Adenosine + Orthophosphate (R01562, EC 3.1.3.6). Catalysed by 2',3'-cyclic-nucleotide 2'-phosphodiesterase / 3'-nucleotidase: cpdB; 5'/3'-nucleotidase: surE.
2',3'-Cyclic GMP => Guanosine 3'-phosphate. 2',3'-Cyclic GMP + H2O <=> Guanosine 3'-phosphate (R05135, EC 3.1.4.16). Catalysed by 2',3'-cyclic-nucleotide 2'-phosphodiesterase / 3'-nucleotidase: cpdB.
Guanosine 3'-phosphate => Guanosine. Guanosine 3'-phosphate + H2O <=> Guanosine + Orthophosphate (R02148, EC 3.1.3.6). Catalysed by 2',3'-cyclic-nucleotide 2'-phosphodiesterase / 3'-nucleotidase: cpdB; 5'/3'-nucleotidase: surE.
Sulfate => Adenylyl sulfate. ATP + Sulfate <=> Diphosphate + Adenylyl sulfate (R00529, EC 2.7.7.4). Catalysed by sulfate adenylyltransferase subunit 1: cysN (CTU_33240); sulfate adenylyltransferase subunit 2: cysD (CTU_33250).
Adenylyl sulfate => 3'-Phosphoadenylyl sulfate. ATP + Adenylyl sulfate <=> ADP + 3'-Phosphoadenylyl sulfate (R00509, EC 2.7.1.25). Catalysed by adenylylsulfate kinase: cysC (CTU_33230).

This pathway is Purine metabolism - Cronobacter turicensis.
KEGG pathway ctu00230
Class: Metabolism > Nucleotide metabolism

Modules complete in this genome
De novo purine biosynthesis, PRPP + glutamine => IMP (M00048)
Adenine ribonucleotide biosynthesis, IMP => ADP,ATP (M00049)
Guanine ribonucleotide biosynthesis, IMP => GDP,GTP (M00050)
Deoxyribonucleotide biosynthesis, ADP/GDP/CDP/UDP => dATP/dGTP/dCTP/dUTP (M00053)
PRPP biosynthesis, ribose-5P => PRPP (M00005)
Guanine ribonucleotide degradation, GMP => Urate (M00959)
Adenine ribonucleotide degradation, AMP => Urate (M00958)
